Organism: Comamonas aquatica DA1877. Proteins placed by automatic annotation (unreviewed entries).

Sub-pathway: N(2)-acetyl-L-ornithine from L-glutamate
Step 1 of 4: amino-acid N-acetyltransferase (EC 2.3.1.1). Genes: argA (AX13_04095, A0A014MD20)
  L-glutamate + acetyl-CoA = N-acetyl-L-glutamate + CoA + H(+) [RHEA:24292]
Step 1 of 4: amino-acid N-acetyltransferase (EC 2.3.1.1); glutamate N-acetyltransferase (EC 2.3.1.35). Genes: argJ (AX13_12830, A0A014NNH0)
  L-glutamate + acetyl-CoA = N-acetyl-L-glutamate + CoA + H(+) [RHEA:24292]
  N(2)-acetyl-L-ornithine + L-glutamate = N-acetyl-L-glutamate + L-ornithine [RHEA:15349]
Step 2 of 4: acetylglutamate kinase (EC 2.7.2.8). Genes: argB (AX13_17935, A0A014P1X9)
  N-acetyl-L-glutamate + ATP = N-acetyl-L-glutamyl 5-phosphate + ADP [RHEA:14629]
Step 3 of 4: N-acetyl-gamma-glutamyl-phosphate reductase (EC 1.2.1.38). Genes: argC (AX13_07405, A0A014QEE5)
  N-acetyl-L-glutamate 5-semialdehyde + phosphate + NADP(+) = N-acetyl-L-glutamyl 5-phosphate + NADPH + H(+) [RHEA:21588]
Step 4 of 4: acetylornithine transaminase (EC 2.6.1.11). Genes: argD (AX13_03570, A0A014Q995)
  N(2)-acetyl-L-ornithine + 2-oxoglutarate = N-acetyl-L-glutamate 5-semialdehyde + L-glutamate [RHEA:18049]

Sub-pathway: carbamoyl phosphate from bicarbonate
Step 1 of 1: carbamoyl-phosphate synthase (glutamine-hydrolyzing) (EC 6.3.5.5). Genes: carA (AX13_16510, A0A014P2Y4)
  hydrogencarbonate + L-glutamine + 2 ATP + H2O = carbamoyl phosphate + L-glutamate + 2 ADP + phosphate + 2 H(+) [RHEA:18633]
  L-glutamine + H2O = L-glutamate + NH4(+) [RHEA:15889]
Step 1 of 1: carbamoyl-phosphate synthase (glutamine-hydrolyzing) (EC 6.3.5.5); carbamoyl-phosphate synthase (ammonia) (EC 6.3.4.16). Genes: carB (AX13_16505, A0A014MQS4)
  hydrogencarbonate + L-glutamine + 2 ATP + H2O = carbamoyl phosphate + L-glutamate + 2 ADP + phosphate + 2 H(+) [RHEA:18633]
  hydrogencarbonate + NH4(+) + 2 ATP = carbamoyl phosphate + 2 ADP + phosphate + 2 H(+) [RHEA:18029]

Sub-pathway: L-arginine from L-ornithine and carbamoyl phosphate
Step 1 of 3: ornithine carbamoyltransferase (EC 2.1.3.3). Genes: AX13_03565 (A0A014MDD6)
  carbamoyl phosphate + L-ornithine = L-citrulline + phosphate + H(+) [RHEA:19513]
Step 2 of 3: argininosuccinate synthase (EC 6.3.4.5). Genes: argG (AX13_08055, A0A014MLY8)
  L-citrulline + L-aspartate + ATP = 2-(N(omega)-L-arginino)succinate + AMP + diphosphate + H(+) [RHEA:10932]
Step 3 of 3: argininosuccinate lyase (EC 4.3.2.1). Genes: argH (AX13_14110, A0A014MGE4)
  2-(N(omega)-L-arginino)succinate = fumarate + L-arginine [RHEA:24020]

Pathway: L-arginine biosynthesis (amino-acid biosynthesis) in Comamonas aquatica DA1877.
